Cell cycle organisation > mitosis and meiosis > sister chromatid separation > cohesin regulator complex > mitotic-specific Kleisin-type component SCC1
Tripterygium wilfordii, MapMan bin assignment (PLAZA 5.0)

Identifier: 13.3.4.1.3
Parent bin: Cell cycle organisation > mitosis and meiosis > sister chromatid separation > cohesin regulator complex

Genes assigned to this bin (4):
- TWI09G0060
- TWI12G0610
- TWI36G0320
- TWI75G0046
